A KEGG organism pathway
Organism: Parageobacillus sp. KH3-4 (Prokaryotes > Bacteria > Bacilli > Parageobacillus)
Projected from a reference pathway through KEGG orthologs, so not all of it need apply to this organism.

Reaction sequence 1:
Step 1: 5-(2-Hydroxyethyl)-4-methylthiazole => 4-Methyl-5-(2-phosphooxyethyl)thiazole. ATP + 5-(2-Hydroxyethyl)-4-methylthiazole <=> ADP + 4-Methyl-5-(2-phosphooxyethyl)thiazole (R04448, EC 2.7.1.50). Catalysed by hydroxyethylthiazole kinase: thiM (PspKH34_15580).
Step 2: New starting compound: 4-Amino-5-hydroxymethyl-2-methylpyrimidine => 4-Amino-2-methyl-5-(phosphooxymethyl)pyrimidine. ATP + 4-Amino-5-hydroxymethyl-2-methylpyrimidine <=> ADP + 4-Amino-2-methyl-5-(phosphooxymethyl)pyrimidine (R03471, EC 2.7.1.49). Catalysed by hydroxymethylpyrimidine/phosphomethylpyrimidine kinase: PspKH34_15590.
Step 3: 4-Amino-2-methyl-5-(phosphooxymethyl)pyrimidine => 4-Amino-5-hydroxymethyl-2-methylpyrimidine diphosphate. ATP + 4-Amino-2-methyl-5-(phosphooxymethyl)pyrimidine <=> ADP + 4-Amino-5-hydroxymethyl-2-methylpyrimidine diphosphate (R04509, EC 2.7.4.7). Catalysed by hydroxymethylpyrimidine/phosphomethylpyrimidine kinase: PspKH34_15590.
Step 4: 4-Amino-5-hydroxymethyl-2-methylpyrimidine diphosphate + 4-Methyl-5-(2-phosphooxyethyl)thiazole => Thiamin monophosphate. 4-Amino-5-hydroxymethyl-2-methylpyrimidine diphosphate + 4-Methyl-5-(2-phosphooxyethyl)thiazole <=> Diphosphate + Thiamin monophosphate (R03223, EC 2.5.1.3). Catalysed by thiamine-phosphate pyrophosphorylase: thiE_1 (PspKH34_15600).

Reaction sequence 2 (genes listed for only part of it):
Step 1: Sulfur-carrier protein => Adenylyl-[sulfur-carrier protein]. Sulfur-carrier protein + ATP <=> Adenylyl-[sulfur-carrier protein] + Diphosphate (R07459, EC 2.7.7.73). Catalysed by sulfur carrier protein ThiS adenylyltransferase: PspKH34_31120.
Step 2: Adenylyl-[sulfur-carrier protein] => Thiocarboxy-[sulfur-carrier protein]. [Enzyme]-S-sulfanylcysteine + Adenylyl-[sulfur-carrier protein] + Reduced acceptor <=> AMP + Thiocarboxy-[sulfur-carrier protein] + [Enzyme]-cysteine + Acceptor (R07461, EC 2.8.1.4). Catalysed by tRNA uracil 4-sulfurtransferase: thiI (PspKH34_07050).
Step 3: New starting compound: Glycine => Iminoglycine. Glycine + Oxygen <=> Iminoglycine + Hydrogen peroxide (R07463, EC 1.4.3.19). Catalysed by glycine oxidase: goxB (PspKH34_31150).
Step 4: 1-Deoxy-D-xylulose 5-phosphate + Iminoglycine + Thiocarboxy-[sulfur-carrier protein] => 2-[(2R,5Z)-2-Carboxy-4-methylthiazol-5(2H)-ylidene]ethyl phosphate. 1-Deoxy-D-xylulose 5-phosphate + Iminoglycine + Thiocarboxy-[sulfur-carrier protein] <=> 2-[(2R,5Z)-2-Carboxy-4-methylthiazol-5(2H)-ylidene]ethyl phosphate + Sulfur-carrier protein + 2 H2O (R10247, EC 2.8.1.10). Catalysed by thiazole synthase: thiG (PspKH34_31130).
Step 5: 2-[(2R,5Z)-2-Carboxy-4-methylthiazol-5(2H)-ylidene]ethyl phosphate <=> 2-(2-Carboxy-4-methylthiazol-5-yl)ethyl phosphate (R09977, EC 5.3.99.10). Catalysed by thiazole tautomerase (transcriptional regulator TenI): thiE_2 (PspKH34_31160).
Step 6: New starting compound: Aminoimidazole ribotide => 4-Amino-2-methyl-5-(phosphooxymethyl)pyrimidine. Aminoimidazole ribotide + S-Adenosyl-L-methionine <=> 4-Amino-2-methyl-5-(phosphooxymethyl)pyrimidine + 5'-Deoxyadenosine + L-Methionine + Formate + CO (R03472, EC 4.1.99.17). Catalysed by phosphomethylpyrimidine synthase: thiC (PspKH34_34510).
Step 7: 4-Amino-2-methyl-5-(phosphooxymethyl)pyrimidine => 4-Amino-5-hydroxymethyl-2-methylpyrimidine diphosphate. Reaction R04509 (PspKH34_15590), as in step 3 of reaction sequence 1.
Step 8: 4-Amino-5-hydroxymethyl-2-methylpyrimidine diphosphate + 2-(2-Carboxy-4-methylthiazol-5-yl)ethyl phosphate => Thiamin monophosphate. 4-Amino-5-hydroxymethyl-2-methylpyrimidine diphosphate + 2-(2-Carboxy-4-methylthiazol-5-yl)ethyl phosphate <=> Thiamin monophosphate + Diphosphate + CO2 (R10712, EC 2.5.1.3). Catalysed by thiamine-phosphate pyrophosphorylase: thiE_1.
Step 9: Thiamin monophosphate => Thiamin diphosphate. Reaction R00617. No gene is listed for this step.

Further reactions:
Thiamin monophosphate => Thiamine. Thiamin monophosphate + H2O <=> Thiamine + Orthophosphate (R02135, EC 3.1.3.1, 3.1.3.100). Catalysed by alkaline phosphatase: phoB (PspKH34_18550), PspKH34_21930; ribosome biogenesis GTPase / thiamine phosphate phosphatase: rsgA (PspKH34_26540).
Thiamine => Thiamin diphosphate. ATP + Thiamine <=> AMP + Thiamin diphosphate (R00619, EC 2.7.6.2). Catalysed by thiamine pyrophosphokinase: thiN (PspKH34_26520).
Thiamin diphosphate => Thiamin monophosphate. Thiamin diphosphate + H2O <=> Thiamin monophosphate + Orthophosphate (R00615, EC 3.6.1.-). Catalysed by ribosome biogenesis GTPase / thiamine phosphate phosphatase: rsgA.
Thiamin diphosphate => Thiamin triphosphate. Thiamin diphosphate + ADP <=> Thiamin triphosphate + AMP (R11319, EC 2.7.4.3). Catalysed by adenylate kinase: adk (PspKH34_01290).
Thiamine => 4-Amino-5-hydroxymethyl-2-methylpyrimidine + 5-(2-Hydroxyethyl)-4-methylthiazole. Thiamine + H2O <=> 4-Amino-5-hydroxymethyl-2-methylpyrimidine + 5-(2-Hydroxyethyl)-4-methylthiazole + H+ (R02133, EC 3.5.99.2). Catalysed by thiaminase (transcriptional activator TenA): tenA (PspKH34_31200).
4-Amino-5-aminomethyl-2-methylpyrimidine => 4-Amino-5-hydroxymethyl-2-methylpyrimidine. 4-Amino-5-aminomethyl-2-methylpyrimidine + H2O <=> 4-Amino-5-hydroxymethyl-2-methylpyrimidine + Ammonia (R09993, EC 3.5.99.2). Catalysed by thiaminase (transcriptional activator TenA): tenA.
D-Glyceraldehyde 3-phosphate + Pyruvate => 1-Deoxy-D-xylulose 5-phosphate. Pyruvate + D-Glyceraldehyde 3-phosphate <=> 1-Deoxy-D-xylulose 5-phosphate + CO2 (R05636, EC 2.2.1.7). Catalysed by 1-deoxy-D-xylulose-5-phosphate synthase: dxs (PspKH34_11400).
[Enzyme]-cysteine + L-Cysteine => [Enzyme]-S-sulfanylcysteine. [Enzyme]-cysteine + L-Cysteine <=> [Enzyme]-S-sulfanylcysteine + L-Alanine (R07460, EC 2.8.1.7). Catalysed by cysteine desulfurase: PspKH34_07040, nifS (PspKH34_08820), PspKH34_09200.

The pathway described above: Thiamine metabolism - Parageobacillus sp. KH3-4
KEGG pathway parg00730
Class: Metabolism > Metabolism of cofactors and vitamins

Modules complete in this genome:
Thiamine salvage pathway, HMP/HET => TMP (M00899)
